Riboflavin biosynthesis in Roseivivax sediminis

Class: Cofactor biosynthesis. Proteins placed by automatic annotation (unreviewed entries).

Sub-pathway: 2-hydroxy-3-oxobutyl phosphate from D-ribulose 5-phosphate
Step 1 of 1: 3,4-dihydroxy-2-butanone-4-phosphate synthase (EC 4.1.99.12). Genes: ribB (SAMN04515678_11114, A0A1I2BE83)
  D-ribulose 5-phosphate = (2S)-2-hydroxy-3-oxobutyl phosphate + formate + H(+) [RHEA:18457]

Sub-pathway: 5-amino-6-(D-ribitylamino)uracil from GTP
Step 1 of 4: GTP cyclohydrolase II (EC 3.5.4.25). Genes: ribA (SAMN04515678_101276, A0A1I1SPT4)
  GTP + 4 H2O = 2,5-diamino-6-hydroxy-4-(5-phosphoribosylamino)-pyrimidine + formate + 2 phosphate + 3 H(+) [RHEA:23704]
Step 2 of 4: diaminohydroxyphosphoribosylaminopyrimidine deaminase (EC 3.5.4.26); 5-amino-6-(5-phosphoribosylamino)uracil reductase (EC 1.1.1.193). Genes: SAMN04515678_101141 (A0A1I1SFD6)
  2,5-diamino-6-hydroxy-4-(5-phosphoribosylamino)-pyrimidine + H2O + H(+) = 5-amino-6-(5-phospho-D-ribosylamino)uracil + NH4(+) [RHEA:21868]
  5-amino-6-(5-phospho-D-ribitylamino)uracil + NADP(+) = 5-amino-6-(5-phospho-D-ribosylamino)uracil + NADPH + H(+) [RHEA:17845]

Sub-pathway: riboflavin from 2-hydroxy-3-oxobutyl phosphate and 5-amino-6-(D-ribitylamino)uracil
Step 1 of 2: 6,7-dimethyl-8-ribityllumazine synthase (EC 2.5.1.78). Genes: ribH (SAMN04515678_11113, A0A1I2BGS8)
  (2S)-2-hydroxy-3-oxobutyl phosphate + 5-amino-6-(D-ribitylamino)uracil = 6,7-dimethyl-8-(1-D-ribityl)lumazine + phosphate + 2 H2O + H(+) [RHEA:26152]
